Purine nucleoside salvage in Salinispira pacifica

Class: Purine metabolism. Proteins placed by automatic annotation (unreviewed entries).

Other members. Genes: L21SP2_0926 (V5WGQ7)
